Tetrahydrofolate interconversion in Acinetobacter genomosp. 33YU

Class: One-carbon metabolism. Proteins placed by automatic annotation (unreviewed entries).

Member: glycine hydroxymethyltransferase (EC 2.1.2.1). Genes: glyA (AC058_11745, A0A1V2UX09)
  (6R)-5,10-methylene-5,6,7,8-tetrahydrofolate + glycine + H2O = (6S)-5,6,7,8-tetrahydrofolate + L-serine [RHEA:15481]
Member: methylenetetrahydrofolate reductase (NADH) (EC 1.5.1.54); methylenetetrahydrofolate reductase [NAD(P)H] (EC 1.5.1.20). Genes: AC058_14955 (A0A1V2UT27), AC058_11895 (A0A1V2UWW6)
  (6S)-5-methyl-5,6,7,8-tetrahydrofolate + NAD(+) = (6R)-5,10-methylene-5,6,7,8-tetrahydrofolate + NADH + H(+) [RHEA:19821]
Member: methenyltetrahydrofolate cyclohydrolase (EC 3.5.4.9); methylenetetrahydrofolate dehydrogenase (NADP(+)) (EC 1.5.1.5). Genes: folD (AC058_19340, A0A1V2UPK6)
  (6R)-5,10-methenyltetrahydrofolate + H2O = (6R)-10-formyltetrahydrofolate + H(+) [RHEA:23700]
  (6R)-5,10-methylene-5,6,7,8-tetrahydrofolate + NADP(+) = (6R)-5,10-methenyltetrahydrofolate + NADPH [RHEA:22812]
